Acetyl-CoA biosynthesis in Thalassotalea mangrovi

Class: Metabolic intermediate biosynthesis. Proteins placed by automatic annotation (unreviewed entries).

Sub-pathway: acetyl-CoA from acetate
Step 1 of 2: acetate kinase (EC 2.7.2.1). Genes: ackA (E8M12_14190, A0A4V5NTZ4)
  acetate + ATP = acetyl phosphate + ADP [RHEA:11352]
Step 2 of 2: phosphate acetyltransferase (EC 2.3.1.8). Genes: E8M12_14185 (A0A4U1B2H1)
  acetyl-CoA + phosphate = acetyl phosphate + CoA [RHEA:19521]
